MapMan bin: Cytoskeleton organisation > microfilament network > actin polymerisation > SCAR/WAVE ARP2/3-activating complex > component SCAR
Species: Allium sativum
Database: MapMan bin assignment (PLAZA 5.0)
Identifier: 20.2.2.2.4
Parent bin: Cytoskeleton organisation > microfilament network > actin polymerisation > SCAR/WAVE ARP2/3-activating complex

Genes assigned to this bin (3):
- Asa6G01759
- Asa8G00959
- Asa3G04768
